(R)-pantothenate biosynthesis in Citrus sinensis

Class: Cofactor biosynthesis. Proteins placed by automatic annotation (unreviewed entries).

Sub-pathway: (R)-pantoate from 3-methyl-2-oxobutanoate
Step 1 of 2: 3-methyl-2-oxobutanoate hydroxymethyltransferase (EC 2.1.2.11). Genes: CISIN_1g016682mg (A0A067H2U4)
  (6R)-5,10-methylene-5,6,7,8-tetrahydrofolate + 3-methyl-2-oxobutanoate + H2O = 2-dehydropantoate + (6S)-5,6,7,8-tetrahydrofolate [RHEA:11824]
